Organism: Helianthus annuus
Source: SunflowerCyc enzyme list, placed on PMN pathways by enzyme name (computationally predicted pathway/genome database)

Reactions in order:
1. an acyl-CoA + sn-glycerol 3-phosphate => a 2-lysophosphatidate + coenzyme A (EC 2.3.1.15)
   enzyme: acyl-CoA:sn-glycerol-3-phosphate 1-O-acyltransferase, encoded by HanXRQChr10g0284681, HanXRQChr10g0284711, HanXRQChr10g0284701, HanXRQChr16g0500211, HanXRQChr16g0506631, HanXRQChr13g0414231, HanXRQChr12g0369551, HanXRQChr14g0458991, HanXRQChr14g0455271, HanXRQChr06g0172791, HanXRQChr03g0083251, HanXRQChr15g0464011, HanXRQChr15g0482551, HanXRQChr15g0465081, HanXRQChr15g0488501, HanXRQChr15g0488511, HanXRQChr15g0488491, HanXRQChr11g0335221, HanXRQChr08g0220991, HanXRQChr08g0209131, HanXRQChr08g0236381, HanXRQChr10g0301051
2. an acyl-CoA + a 2-lysophosphatidate => a phosphatidate + coenzyme A (EC 2.3.1.51)
   enzyme: acyl-CoA:1-acyl-sn-glycerol-3-phosphate 2-O-acyltransferase, encoded by HanXRQChr10g0307111, HanXRQChr07g0195511, HanXRQChr09g0268421, HanXRQChr09g0269701, HanXRQChr05g0156291, HanXRQChr13g0390661, HanXRQChr13g0390621, HanXRQChr13g0390611, HanXRQChr12g0363061, HanXRQChr14g0448981, HanXRQChr01g0008361, HanXRQChr15g0490751, HanXRQChr00c0117g0571721, HanXRQChr10g0290371
3. H2O + a phosphatidate => phosphate + a 1,2-diacyl-sn-glycerol (EC 3.1.3.4)
   enzyme: phosphatidate phosphatase, encoded by HanXRQChr16g0513061, HanXRQChr16g0530671, HanXRQChr16g0529201, HanXRQChr16g0530661, HanXRQChr07g0190611, HanXRQChr09g0267881, HanXRQChr13g0399561, HanXRQChr13g0399571, HanXRQChr14g0438921, HanXRQChr14g0440521, HanXRQChr14g0439551, HanXRQChr01g0024571, HanXRQChr01g0026501, HanXRQChr17g0556661, HanXRQChr02g0049471, HanXRQChr02g0039411, HanXRQChr02g0032521, HanXRQChr11g0325181, HanXRQChr11g0350001, HanXRQChr11g0349501, HanXRQChr08g0213221
   follows step 4
4. CTP + a 1,2-diacyl-sn-glycerol => CDP + a phosphatidate + H+ (EC 2.7.1.174)
   no enzyme is linked to this step in the database
5. 2 1,2-diacyl-sn-glycerol <=> a triacyl-sn-glycerol + a 2-acylglycerol (EC 2.3.1)
   no enzyme is linked to this step in the database
   follows step 3
6. a phosphatidylcholine + a 1,2-diacyl-sn-glycerol => a triacyl-sn-glycerol + a 2-lysophosphatidylcholine (EC 2.3.1.158)
   enzyme: Phospholipid:diacylglycerol acyltransferase, encoded by HanXRQChr04g0111301, HanXRQChr12g0354301, HanXRQChr14g0451881, HanXRQChr02g0032121, HanXRQChr10g0312241
   follows step 3
7. a 1,2-diacyl-sn-glycerol + an acyl-CoA => a triacyl-sn-glycerol + coenzyme A (EC 2.3.1.20)
   enzyme: acyl-CoA:diacylglycerol acyltransferase, encoded by HanXRQChr10g0314481, HanXRQChr10g0319461, HanXRQChr16g0509911, HanXRQChr16g0509941, HanXRQChr04g0120171, HanXRQChr04g0128131, HanXRQChr05g0148961, HanXRQChr13g0414161, HanXRQChr12g0356971, HanXRQChr12g0356961, HanXRQChr12g0356981, HanXRQChr12g0354671, HanXRQChr12g0356991, HanXRQChr14g0443761, HanXRQChr14g0443801, HanXRQChr14g0443841, HanXRQChr14g0443821, HanXRQChr14g0443791, HanXRQChr14g0443811, HanXRQChr17g0554491, HanXRQChr06g0179121, HanXRQChr06g0182481, HanXRQChr06g0182471, HanXRQChr06g0179111, HanXRQChr03g0060291, HanXRQChr15g0489731, HanXRQChr15g0463101, HanXRQChr02g0038881, HanXRQChr08g0235971, HanXRQChr10g0315001, HanXRQChr10g0301821, HanXRQChr10g0301831
   follows step 3

Genes (94): HanXRQChr10g0284681, HanXRQChr10g0284711, HanXRQChr10g0284701, HanXRQChr16g0500211, HanXRQChr16g0506631, HanXRQChr13g0414231, HanXRQChr12g0369551, HanXRQChr14g0458991, HanXRQChr14g0455271, HanXRQChr06g0172791, HanXRQChr03g0083251, HanXRQChr15g0464011, HanXRQChr15g0482551, HanXRQChr15g0465081, HanXRQChr15g0488501, HanXRQChr15g0488511, HanXRQChr15g0488491, HanXRQChr11g0335221, HanXRQChr08g0220991, HanXRQChr08g0209131, HanXRQChr08g0236381, HanXRQChr10g0301051, HanXRQChr10g0307111, HanXRQChr07g0195511, HanXRQChr09g0268421, HanXRQChr09g0269701, HanXRQChr05g0156291, HanXRQChr13g0390661, HanXRQChr13g0390621, HanXRQChr13g0390611, HanXRQChr12g0363061, HanXRQChr14g0448981, HanXRQChr01g0008361, HanXRQChr15g0490751, HanXRQChr00c0117g0571721, HanXRQChr10g0290371, HanXRQChr16g0513061, HanXRQChr16g0530671, HanXRQChr16g0529201, HanXRQChr16g0530661, HanXRQChr07g0190611, HanXRQChr09g0267881, HanXRQChr13g0399561, HanXRQChr13g0399571, HanXRQChr14g0438921, HanXRQChr14g0440521, HanXRQChr14g0439551, HanXRQChr01g0024571, HanXRQChr01g0026501, HanXRQChr17g0556661, HanXRQChr02g0049471, HanXRQChr02g0039411, HanXRQChr02g0032521, HanXRQChr11g0325181, HanXRQChr11g0350001, HanXRQChr11g0349501, HanXRQChr08g0213221, HanXRQChr04g0111301, HanXRQChr12g0354301, HanXRQChr14g0451881, HanXRQChr02g0032121, HanXRQChr10g0312241, HanXRQChr10g0314481, HanXRQChr10g0319461, HanXRQChr16g0509911, HanXRQChr16g0509941, HanXRQChr04g0120171, HanXRQChr04g0128131, HanXRQChr05g0148961, HanXRQChr13g0414161, HanXRQChr12g0356971, HanXRQChr12g0356961, HanXRQChr12g0356981, HanXRQChr12g0354671, HanXRQChr12g0356991, HanXRQChr14g0443761, HanXRQChr14g0443801, HanXRQChr14g0443841, HanXRQChr14g0443821, HanXRQChr14g0443791, HanXRQChr14g0443811, HanXRQChr17g0554491, HanXRQChr06g0179121, HanXRQChr06g0182481, HanXRQChr06g0182471, HanXRQChr06g0179111, HanXRQChr03g0060291, HanXRQChr15g0489731, HanXRQChr15g0463101, HanXRQChr02g0038881, HanXRQChr08g0235971, HanXRQChr10g0315001, HanXRQChr10g0301821, HanXRQChr10g0301831

Pathway name: diacylglycerol and triacylglycerol biosynthesis

Identifier: TRIGLSYN-PWY
Synonyms: triglyceride biosynthesis; Kennedy pathway; TAG biosynthesis
Pathway class: Fatty Acid and Lipid Biosynthesis
Linked pathways: a triacyl-sn-glycerol -> triacylglycerol degradation
Evidence in the reference record: experimental
References: PMID 22910056, 16135509, 2542283, 19150427

Summary (from the reference record of this pathway):
Triacylglycerol (TAG) is the major lipid reserve in plants and animals. The assembly of TAG occurs in the endoplasmic reticulum (ER). Four consecutive reactions are catalyzed by ER membrane bound enzymes. The two intermediates, phosphatidate and 1,2-diacylglycerol, are also substrates for the synthesis of membrane lipids glycosylglycerides and phosphoglycerides. Thus, the last step in the pathway, catalyzed by diacylglycerol acyltransferase, is the only dedicated step in triacylglycerol synthesis. The traditional Kennedy pathway does not include the reaction (EC 2.3.1.158, phospholipid:diacylglycerol acyltransferase, PDAT) where phospholipid is utilized as the acyl donor in TAG formation. The role of the PDAT route in TAG biosynthesis was clearly shown in yeast[PMID 10829075]. PDAT activity in plants was demonstrated in a few oil seed plants including caster bean[PMID 10829075]. The caster bean seeds have a high content of ricinoleat in the seed oil. Ricinoleat and other unusual fatty acids are modified from acyl groups linked to phospholipids, and transferred to TAG afterwards. PDAT was proposed playing an important role in the last step. However, the contribution of PDAT to TAG biosynthesis in other plants is not clear. Overexpressing or knockout of the Arabidopsis PDAT had no effect on TAG biosynthesis[PMID 15247387, 15907694]. The constitution of different species of saturated and unsaturated fatty acids at the sn-1, sn-2, and sn-3 positions of the glycerol backbone varies among different plants, and is determined by substrate specificities of the three acyltransferases involved in this pathway. The composition of distinct fatty acids in TAG determines the quality and property of lipids of different plants, and also contributes to cold temperature sensitivity of different plants.
